Organism: Ensifer oleiphilus. Proteins placed by automatic annotation (unreviewed entries).

Member: dTDP-4-dehydrorhamnose 3,5-epimerase (EC 5.1.3.13). Genes: rfbC (HT585_13075, A0A7Y6Q663), rfbC (HT585_11940, A0A7Y6UMM3)
  dTDP-4-dehydro-6-deoxy-alpha-D-glucose = dTDP-4-dehydro-beta-L-rhamnose [RHEA:16969]
Member: dTDP-4-dehydrorhamnose reductase (EC 1.1.1.133). Genes: rfbD (HT585_13065, A0A7Y6Q6D2)
  dTDP-beta-L-rhamnose + NADP(+) = dTDP-4-dehydro-beta-L-rhamnose + NADPH + H(+) [RHEA:21796]

Pathway: dTDP-L-rhamnose biosynthesis (carbohydrate biosynthesis) in Ensifer oleiphilus.
